Cell wall organisation > hemicellulose > xyloglucan > biosynthesis > 1,2-beta-galactosyltransferase (MUR3)
Asparagus officinalis, MapMan bin assignment (PLAZA 5.0)

Identifier: 21.2.1.1.3
Parent bin: Cell wall organisation > hemicellulose > xyloglucan > biosynthesis

Genes assigned to this bin (2):
- evm.TU.AsparagusV1_04.283.V1.1
- evm.TU.AsparagusV1_10.1863.V1.1
